# Aminoacyl-tRNA biosynthesis - Pseudobacillus badius
KEGG pathway bbad00970
Organism: Pseudobacillus badius (Prokaryotes > Bacteria > Bacilli > Pseudobacillus)
The steps and any description are KEGG's general ones. This genome's genes are matched to them by orthology.
Class: Genetic Information Processing > Translation

Reactions
- L-Tyrosine => L-Tyrosyl-tRNA(Tyr). ATP + L-Tyrosine + tRNA(Tyr) <=> AMP + Diphosphate + L-Tyrosyl-tRNA(Tyr) (R02918, EC 6.1.1.1). Catalysed by tyrosyl-tRNA synthetase: tyrS (K7T73_14900).
- L-Alanine => L-Alanyl-tRNA. ATP + L-Alanine + tRNA(Ala) <=> AMP + Diphosphate + L-Alanyl-tRNA (R03038, EC 6.1.1.7). Catalysed by alanyl-tRNA synthetase: K7T73_01445, alaS (K7T73_13700).
- L-Arginine => L-Arginyl-tRNA(Arg). ATP + L-Arginine + tRNA(Arg) <=> AMP + Diphosphate + L-Arginyl-tRNA(Arg) (R03646, EC 6.1.1.19). Catalysed by arginyl-tRNA synthetase: argS (K7T73_17045), argS (K7T73_18935).
- L-Asparagine => L-Asparaginyl-tRNA(Asn). ATP + L-Asparagine + tRNA(Asn) <=> AMP + Diphosphate + L-Asparaginyl-tRNA(Asn) (R03648, EC 6.1.1.22). Catalysed by asparaginyl-tRNA synthetase: asnS (K7T73_11435).
- L-Asparaginyl-tRNA(Asn) => L-Aspartyl-tRNA(Asn). L-Asparaginyl-tRNA(Asn) + L-Glutamate + Orthophosphate + ADP <=> L-Aspartyl-tRNA(Asn) + L-Glutamine + ATP + H2O (R04212, EC 6.3.5.6). Catalysed by aspartyl-tRNA(Asn)/glutamyl-tRNA(Gln) amidotransferase subunit A: gatA (K7T73_02385); aspartyl-tRNA(Asn)/glutamyl-tRNA(Gln) amidotransferase subunit B: gatB (K7T73_02390); aspartyl-tRNA(Asn)/glutamyl-tRNA(Gln) amidotransferase subunit C: gatC (K7T73_02380).
- L-Cysteine => L-Cysteinyl-tRNA(Cys). ATP + L-Cysteine + tRNA(Cys) <=> AMP + Diphosphate + L-Cysteinyl-tRNA(Cys) (R03650, EC 6.1.1.16). Catalysed by cysteinyl-tRNA synthetase: cysS (K7T73_00565).
- L-Glutamate => L-Glutamyl-tRNA(Gln). ATP + L-Glutamate + tRNA(Gln) <=> AMP + Diphosphate + L-Glutamyl-tRNA(Gln) (R03651, EC 6.1.1.24). Catalysed by nondiscriminating glutamyl-tRNA synthetase: gltX (K7T73_00555).
- L-Glutamine => Glutaminyl-tRNA. ATP + L-Glutamine + tRNA(Gln) <=> AMP + Diphosphate + Glutaminyl-tRNA (R03652, EC 6.1.1.18). Catalysed by glutaminyl-tRNA synthetase: K7T73_02825.
- Glutaminyl-tRNA => L-Glutamyl-tRNA(Gln). Glutaminyl-tRNA + L-Glutamate + Orthophosphate + ADP <=> L-Glutamyl-tRNA(Gln) + L-Glutamine + ATP + H2O (R03905, EC 6.3.5.7). Catalysed by aspartyl-tRNA(Asn)/glutamyl-tRNA(Gln) amidotransferase subunit A: gatA; aspartyl-tRNA(Asn)/glutamyl-tRNA(Gln) amidotransferase subunit B: gatB; aspartyl-tRNA(Asn)/glutamyl-tRNA(Gln) amidotransferase subunit C: gatC.
- Glycine => Glycyl-tRNA(Gly). ATP + Glycine + tRNA(Gly) <=> AMP + Diphosphate + Glycyl-tRNA(Gly) (R03654, EC 6.1.1.14). Catalysed by glycyl-tRNA synthetase alpha chain: glyQ (K7T73_13390); glycyl-tRNA synthetase beta chain: glyS (K7T73_13385).
- L-Histidine => L-Histidyl-tRNA(His). ATP + L-Histidine + tRNA(His) <=> AMP + Diphosphate + L-Histidyl-tRNA(His) (R03655, EC 6.1.1.21). Catalysed by histidyl-tRNA synthetase: hisS (K7T73_13795).
- L-Isoleucine => L-Isoleucyl-tRNA(Ile). ATP + L-Isoleucine + tRNA(Ile) <=> AMP + Diphosphate + L-Isoleucyl-tRNA(Ile) (R03656, EC 6.1.1.5). Catalysed by isoleucyl-tRNA synthetase: ileS (K7T73_05860).
- L-Leucine => L-Leucyl-tRNA. ATP + L-Leucine + tRNA(Leu) <=> AMP + Diphosphate + L-Leucyl-tRNA (R03657, EC 6.1.1.4). Catalysed by leucyl-tRNA synthetase: leuS (K7T73_15075).
- L-Lysine => L-Lysyl-tRNA. ATP + L-Lysine + tRNA(Lys) <=> AMP + Diphosphate + L-Lysyl-tRNA (R03658, EC 6.1.1.6). Catalysed by lysyl-tRNA synthetase, class II: lysS (K7T73_00435).
- L-Methionine => L-Methionyl-tRNA. ATP + L-Methionine + tRNA(Met) <=> AMP + Diphosphate + L-Methionyl-tRNA (R03659, EC 6.1.1.10). Catalysed by methionyl-tRNA synthetase: metG (K7T73_00230).
- L-Methionyl-tRNA + 10-Formyltetrahydrofolate <=> Tetrahydrofolate + N-Formylmethionyl-tRNA (R03940, EC 2.1.2.9). Catalysed by methionyl-tRNA formyltransferase: fmt (K7T73_05965).
- L-Phenylalanine => L-Phenylalanyl-tRNA(Phe). ATP + L-Phenylalanine + tRNA(Phe) <=> AMP + Diphosphate + L-Phenylalanyl-tRNA(Phe) (R03660, EC 6.1.1.20). Catalysed by phenylalanyl-tRNA synthetase alpha chain: pheS (K7T73_14335); phenylalanyl-tRNA synthetase beta chain: pheT (K7T73_14330).
- L-Proline => L-Prolyl-tRNA(Pro). ATP + L-Proline + tRNA(Pro) <=> AMP + Diphosphate + L-Prolyl-tRNA(Pro) (R03661, EC 6.1.1.15). Catalysed by prolyl-tRNA synthetase: K7T73_06395.
- L-Serine => L-Seryl-tRNA(Ser). ATP + L-Serine + tRNA(Ser) <=> AMP + Diphosphate + L-Seryl-tRNA(Ser) (R03662, EC 6.1.1.11). Catalysed by seryl-tRNA synthetase: serS (K7T73_00095).
- L-Threonine => L-Threonyl-tRNA(Thr). ATP + L-Threonine + tRNA(Thr) <=> AMP + Diphosphate + L-Threonyl-tRNA(Thr) (R03663, EC 6.1.1.3). Catalysed by threonyl-tRNA synthetase: thrS (K7T73_14600), thrS (K7T73_20605).
- L-Tryptophan => L-Tryptophanyl-tRNA(Trp). ATP + L-Tryptophan + tRNA(Trp) <=> AMP + Diphosphate + L-Tryptophanyl-tRNA(Trp) (R03664, EC 6.1.1.2). Catalysed by tryptophanyl-tRNA synthetase: trpS (K7T73_04055).
- L-Valine => L-Valyl-tRNA(Val). ATP + L-Valine + tRNA(Val) <=> AMP + Diphosphate + L-Valyl-tRNA(Val) (R03665, EC 6.1.1.9). Catalysed by valyl-tRNA synthetase: K7T73_14080.
- L-Aspartate => L-Aspartyl-tRNA(Asp). tRNA(Asp) + L-Aspartate + ATP <=> L-Aspartyl-tRNA(Asp) + Diphosphate + AMP (R05577, EC 6.1.1.12). Catalysed by aspartyl-tRNA synthetase: aspS (K7T73_13790).
- L-Glutamate => L-Glutamyl-tRNA(Glu). tRNA(Glu) + L-Glutamate + ATP <=> L-Glutamyl-tRNA(Glu) + Diphosphate + AMP (R05578, EC 6.1.1.24). Catalysed by nondiscriminating glutamyl-tRNA synthetase: gltX.
- L-Serine => L-Seryl-tRNA(Sec). ATP + L-Serine + tRNA(Sec) <=> AMP + Diphosphate + L-Seryl-tRNA(Sec) (R08218, EC 6.1.1.11). Catalysed by seryl-tRNA synthetase: serS.

Other genes on the map
- K7T73_00050: tRNA-Ala [K14218]
- K7T73_15650: tRNA-Ala [K14218]
- K7T73_00155: tRNA-Ala [K14218]
- K7T73_00495: tRNA-Ala [K14218]
- K7T73_15255: tRNA-Ala [K14218]
- K7T73_20740: tRNA-Ala [K14218]
- K7T73_00485: tRNA-Arg [K14219]
- K7T73_17100: tRNA-Arg [K14219]
- K7T73_01875: tRNA-Arg [K14219]
- K7T73_15265: tRNA-Arg [K14219]
- K7T73_20745: tRNA-Arg [K14219]
- K7T73_14185: tRNA-Arg [K14219]
- K7T73_08125: tRNA-Arg [K14219]
- K7T73_00915: tRNA-Asn [K14220]
- K7T73_01840: tRNA-Asn [K14220]
- K7T73_03405: tRNA-Asn [K14220]
- K7T73_15210: tRNA-Asn [K14220]
- K7T73_20700: tRNA-Asn [K14220]
- K7T73_01910: tRNA-Asp [K14221]
- K7T73_03430: tRNA-Asp [K14221]
- K7T73_15230: tRNA-Asp [K14221]
- K7T73_19770: tRNA-Asp [K14221]
- K7T73_20735: tRNA-Asp [K14221]
- K7T73_03470: tRNA-Cys [K14222]
- K7T73_18510: tRNA-Cys [K14222]
- K7T73_00945: tRNA-Gln [K14223]
- K7T73_01855: tRNA-Gln [K14223]
- K7T73_03460: tRNA-Gln [K14223]
- K7T73_20715: tRNA-Gln [K14223]
- K7T73_00925: tRNA-Glu [K14224]
- K7T73_00355: tRNA-Glu [K14224]
- K7T73_01850: tRNA-Glu [K14224]
- K7T73_03415: tRNA-Glu [K14224]
- K7T73_15200: tRNA-Glu [K14224]
- K7T73_19775: tRNA-Glu [K14224]
- K7T73_20775: tRNA-Glu [K14224]
- K7T73_00475: tRNA-Gly [K14225]
- K7T73_03465: tRNA-Gly [K14225]
- K7T73_15275: tRNA-Gly [K14225]
- K7T73_20750: tRNA-Gly [K14225]
- K7T73_01885: tRNA-Gly [K14225]
- K7T73_03570: tRNA-Gly [K14225]
- K7T73_15220: tRNA-Gly [K14225]
- K7T73_20710: tRNA-Gly [K14225]
- K7T73_03455: tRNA-His [K14226]
- K7T73_20720: tRNA-His [K14226]
- K7T73_00045: tRNA-Ile [K14227]
- K7T73_00150: tRNA-Ile [K14227]
- K7T73_15215: tRNA-Ile [K14227]
- K7T73_20705: tRNA-Ile [K14227]
- K7T73_00480: tRNA-Leu [K14228]
- K7T73_03475: tRNA-Leu [K14228]
- K7T73_15270: tRNA-Leu [K14228]
- K7T73_00470: tRNA-Leu [K14228]
- K7T73_15280: tRNA-Leu [K14228]
- K7T73_20755: tRNA-Leu [K14228]
- K7T73_01865: tRNA-Leu [K14228]
- K7T73_01870: tRNA-Leu [K14228]
- K7T73_00465: tRNA-Lys [K14229]
- K7T73_00950: tRNA-Lys [K14229]
- K7T73_01860: tRNA-Lys [K14229]
- K7T73_15285: tRNA-Lys [K14229]
- K7T73_19780: tRNA-Lys [K14229]
- K7T73_20760: tRNA-Lys [K14229]
- K7T73_03425: tRNA-Met [K14230]
- K7T73_00360: tRNA-Met [K14230]
- K7T73_01905: tRNA-Met [K14230]
- K7T73_15235: tRNA-Met [K14230]
- K7T73_15245: tRNA-Ile [K14230]
- K7T73_15250: tRNA-Met [K14230]
- K7T73_03435: tRNA-Phe [K14231]
- K7T73_15225: tRNA-Phe [K14231]
- K7T73_19765: tRNA-Phe [K14231]
- K7T73_20730: tRNA-Phe [K14231]
- K7T73_15260: tRNA-Pro [K14232]
- K7T73_00490: tRNA-Pro [K14232]
- K7T73_01880: tRNA-Pro [K14232]
- K7T73_03410: tRNA-Ser [K14233]
- K7T73_01845: tRNA-Ser [K14233]
- K7T73_15205: tRNA-Ser [K14233]
- K7T73_00100: tRNA-Ser [K14233]
- K7T73_15240: tRNA-Ser [K14233]
- K7T73_00460: tRNA-Thr [K14234]
- K7T73_00920: tRNA-Thr [K14234]
- K7T73_00935: tRNA-Thr [K14234]
- K7T73_03440: tRNA-Thr [K14234]
- K7T73_15290: tRNA-Thr [K14234]
- K7T73_20765: tRNA-Thr [K14234]
- K7T73_03450: tRNA-Trp [K14235]
- K7T73_20725: tRNA-Tyr [K14236]
- K7T73_00940: tRNA-Tyr [K14236]
- K7T73_03445: tRNA-Tyr [K14236]
- K7T73_00455: tRNA-Val [K14237]
- K7T73_04265: tRNA-Val [K14237]
- K7T73_00930: tRNA-Val [K14237]
- K7T73_03420: tRNA-Val [K14237]
- K7T73_15295: tRNA-Val [K14237]
- K7T73_20770: tRNA-Val [K14237]
